Organism: Deinococcus arenae. Proteins placed by automatic annotation (unreviewed entries).

Other members. Genes: GCM10008956_16380 (A0A8H9GPT5), GCM10008956_36430 (A0A8H9GU35)

Pathway: dTDP-L-rhamnose biosynthesis (carbohydrate biosynthesis) in Deinococcus arenae.
